Lipoate biosynthesis in Melissococcus plutonius S1

Genome GCF_000747585.1 (Bacilli); 1 of 3 orthologous groups present.

- LplA, Lipoate-protein ligase A (COG0095; EC 6.3.1.20): MEPL_RS04510 (WP_048589792.1, 285 aa), MEPL_RS08020 (WP_013774633.1, 334 aa)
  L-lysyl-[lipoyl-carrier protein] + (R)-lipoate + ATP = N(6)-[(R)-lipoyl]-L-lysyl-[lipoyl-carrier protein] + AMP + diphosphate + H(+)
Not found in this genome: LipA (COG0320), LipB (COG0321)
